Pathway: Flagellar assembly - Bacteroides faecium
KEGG pathway bfc02040
Organism: Bacteroides faecium (Prokaryotes > Bacteria > Bacteroidota > Bacteroides)
Projected from a reference pathway through KEGG orthologs, so not all of it need apply to this organism.
Class: Cellular Processes > Cell motility

## Genes
BacF7301_04765: OmpA family protein [K02557]
BacF7301_21180: RNA polymerase sigma factor RpoD/SigA [K03086]
rpoN (BacF7301_01575): RNA polymerase factor sigma-54 [K03092]
